Organism: Dendrobium catenatum. Proteins placed by automatic annotation (unreviewed entries).

Member: cellulose synthase (UDP-forming) (EC 2.4.1.12). Genes: CESA4 (MA16_Dca022257, A0A2I0W2X5), CESA3 (MA16_Dca016618, A0A2I0WB45), CESA1 (MA16_Dca007554, A0A2I0WBF6), CESA8 (MA16_Dca003585, A0A2I0WFH3), CESA9 (MA16_Dca000100, A0A2I0WSX9), CESA3 (MA16_Dca014632, A0A2I0WYQ5)
  [(1->4)-beta-D-glucosyl](n) + UDP-alpha-D-glucose = [(1->4)-beta-D-glucosyl](n+1) + UDP + H(+) [RHEA:19929]

Pathway: plant cellulose biosynthesis (glycan metabolism) in Dendrobium catenatum.
